DNA replication in Mobiluncus curtisii ATCC 43063

Class: Genetic information processing. Proteins placed by automatic annotation (unreviewed entries).

Member: ribonucleoside-diphosphate reductase (EC 1.17.4.1). Genes: HMPREF0573_10607 (D6ZJM7), HMPREF0573_10609 (D6ZJM9)
  a 2'-deoxyribonucleoside 5'-diphosphate + [thioredoxin]-disulfide + H2O = a ribonucleoside 5'-diphosphate + [thioredoxin]-dithiol [RHEA:23252]
